A KEGG organism pathway
Organism: Methylobacterium brachiatum (Prokaryotes > Bacteria > Alphaproteobacteria > Methylobacterium)
Derived from the reference map by orthology, which does not show that the pathway is active here.
Only part of this genome's gene assignments is listed here.

[Reactions]
- 2-Oxo-2,3-dihydrofuran-5-acetate => 3-Oxoadipate. 2-Oxo-2,3-dihydrofuran-5-acetate + H2O <=> 3-Oxoadipate (R02991, EC 3.1.1.24). Catalysed by 3-oxoadipate enol-lactonase: pcaD (EBB05_24975).

This pathway is Benzoate degradation - Methylobacterium brachiatum.
KEGG pathway mbrc00362
Class: Metabolism > Xenobiotics biodegradation and metabolism
